Proline degradation in Thauera MZ1T

Genome GCF_000021765.1 (Betaproteobacteria); 2 of 2 orthologous groups present.

- AdhE, Succinate-semialdehyde dehydrogenase (COG1012; EC 1.2.1.16): TMZ1T_RS02060 (WP_012584441.1, 486 aa), TMZ1T_RS03110 (WP_004310529.1, 478 aa), TMZ1T_RS03730 (WP_004308006.1, 500 aa), TMZ1T_RS07445 (WP_012585056.1, 555 aa), TMZ1T_RS09110 (WP_012585212.1, 483 aa), TMZ1T_RS13680 (WP_012585724.1, 506 aa), TMZ1T_RS14245 (WP_004303188.1, 473 aa), TMZ1T_RS14795 (WP_004265886.1, 486 aa), TMZ1T_RS19125 (WP_012586244.1, 501 aa), TMZ1T_RS19580 (WP_012586300.1, 467 aa)
  (1) succinate semialdehyde + NADP(+) + H2O = succinate + NADPH + 2 H(+). (2) succinate semialdehyde + NAD(+) + H2O = succinate + NADH + 2 H(+)
- PutA, Proline dehydrogenase (COG0506; EC 1.5.5.2): TMZ1T_RS02760 (WP_012584514.1, 1241 aa)
  L-proline + a quinone = (S)-1-pyrroline-5-carboxylate + a quinol + H(+)
